UMP biosynthesis via salvage pathway in Barnesiella intestinihominis YIT 11860

Class: Pyrimidine metabolism. Proteins placed by automatic annotation (unreviewed entries).

Sub-pathway: UMP from uridine
Step 1 of 1: uridine/cytidine kinase (EC 2.7.1.48). Genes: HMPREF9448_02070 (K0X4Z6)
  cytidine + ATP = CMP + ADP + H(+) [RHEA:24674]
  uridine + ATP = UMP + ADP + H(+) [RHEA:16825]
